DNA damage response > nonhomologous end-joining (NHEJ) repair > Ku70-Ku80 helicase complex
Schrenkiella parvula, MapMan bin assignment (PLAZA 5.0)

Identifier: 14.4.1
Parent bin: DNA damage response > nonhomologous end-joining (NHEJ) repair
Child terms with annotated genes: DNA damage response > nonhomologous end-joining (NHEJ) repair > Ku70-Ku80 helicase complex > component KU70 (1); DNA damage response > nonhomologous end-joining (NHEJ) repair > Ku70-Ku80 helicase complex > component KU80 (1)

DNA damage response > nonhomologous end-joining (NHEJ) repair > Ku70-Ku80 helicase complex > component KU70 (1):
Sp1g15110

DNA damage response > nonhomologous end-joining (NHEJ) repair > Ku70-Ku80 helicase complex > component KU80 (1):
Sp1g35020
